5-methoxycarbonylmethyl-2-thiouridine-tRNA biosynthesis in Thamnidium elegans

Class: tRNA modification. Proteins placed by automatic annotation (unreviewed entries).

Member: tRNA carboxymethyluridine synthase (EC 2.3.1.311). Genes: INT48_005087 (A0A8H7SKD8)
  uridine(34) in tRNA + acetyl-CoA + S-adenosyl-L-methionine + H2O = 5-(carboxymethyl)uridine(34) in tRNA + 5'-deoxyadenosine + L-methionine + CoA + 2 H(+) [RHEA:61020]
Other members. Genes: INT48_004369 (A0A8H7SL16), INT48_004784 (A0A8H7SLZ6), URM1 (INT48_005732, A0A8H7SMX5), UBA4 (INT48_002849, A0A8H7SRG9), NCS2 (INT48_003793, A0A8H7SSL9), INT48_007865 (A0A8H7SWA2), INT48_005248 (A0A8H7VR64), NCS6 (INT48_007648, A0A8H7VYD4), INT48_000661 (A0A8H7W301)
